Pathway: O-Antigen nucleotide sugar biosynthesis - Bacillus pseudomycoides 219298
KEGG pathway bmyc00541
Organism: Bacillus pseudomycoides 219298 (Prokaryotes > Bacteria > Bacilli > Bacillus)
The steps and any description are KEGG's general ones. This genome's genes are matched to them by orthology.
Class: Metabolism > Glycan biosynthesis and metabolism

dTDP-L-Rha biosynthesis, Glc-1P => dTDP-L-Rha (module M00793, complete in this genome)
1) D-Glucose 1-phosphate => dTDP-glucose. dTTP + D-Glucose 1-phosphate <=> Diphosphate + dTDP-glucose (R02328, EC 2.7.7.24). Catalysed by glucose-1-phosphate thymidylyltransferase: DJ92_3843.
2) dTDP-glucose => dTDP-4-oxo-6-deoxy-D-glucose. dTDP-glucose <=> dTDP-4-oxo-6-deoxy-D-glucose + H2O (R06513, EC 4.2.1.46). Catalysed by dTDP-glucose 4,6-dehydratase: rfbB (DJ92_3845).
3) dTDP-4-oxo-6-deoxy-D-glucose <=> dTDP-4-dehydro-beta-L-rhamnose (R06514, EC 5.1.3.13). Catalysed by dTDP-4-dehydrorhamnose 3,5-epimerase: rfbC (DJ92_3844).
4) dTDP-4-dehydro-beta-L-rhamnose => dTDP-L-rhamnose. dTDP-L-rhamnose + NADP+ <=> dTDP-4-dehydro-beta-L-rhamnose + NADPH + H+ (R02777, EC 1.1.1.133). Catalysed by dTDP-4-dehydrorhamnose reductase: rfbD (DJ92_3846).

CDP-Abe biosynthesis, Glc-1P => CDP-Abe (module M01030, partly present)
1) D-Glucose 1-phosphate <=> CDP-glucose. CTP + D-Glucose 1-phosphate <=> Diphosphate + CDP-glucose (R00956, EC 2.7.7.33). Catalysed by glucose-1-phosphate cytidylyltransferase: DJ92_4409.
2) CDP-glucose => CDP-4-dehydro-6-deoxy-D-glucose. CDP-glucose <=> CDP-4-dehydro-6-deoxy-D-glucose + H2O (R02426, EC 4.2.1.45). Catalysed by CDP-glucose 4,6-dehydratase: rfbG (DJ92_4412).
3) CDP-4-dehydro-6-deoxy-D-glucose => CDP-4-dehydro-3,6-dideoxy-D-glucose. Reaction R03391 or R03392. No gene is listed for this step.
4) CDP-4-dehydro-3,6-dideoxy-D-glucose => CDP-abequose. Reaction R08711. No gene is listed for this step.

Further reactions
* UDP-N-acetyl-alpha-D-glucosamine => UDP-2-acetamido-2,6-dideoxy-beta-L-arabino-hexos-4-ulose. UDP-N-acetyl-alpha-D-glucosamine <=> UDP-2-acetamido-2,6-dideoxy-beta-L-arabino-hexos-4-ulose + H2O (R09697, EC 4.2.1.115). Catalysed by UDP-N-acetylglucosamine 4,6-dehydratase: pseB (DJ92_3828).
* UDP-N-acetyl-alpha-D-glucosamine => UDP-2-acetamido-4-dehydro-2,6-dideoxyglucose. UDP-N-acetyl-alpha-D-glucosamine <=> UDP-2-acetamido-4-dehydro-2,6-dideoxyglucose + H2O (R10266, EC 4.2.1.135). Catalysed by UDP-N-acetylglucosamine 4,6-dehydratase: DJ92_2330, DJ92_2364.
* UDP-glucose => UDP-glucuronate. UDP-glucose + H2O + 2 NAD+ <=> UDP-glucuronate + 2 NADH + 2 H+ (R00286, EC 1.1.1.22). Catalysed by UDPglucose 6-dehydrogenase: ywqF (DJ92_2253).
* UDP-N-acetyl-alpha-D-glucosamine => UDP-N-acetyl-2-amino-2-deoxy-D-glucuronate. UDP-N-acetyl-alpha-D-glucosamine + 2 NAD+ + H2O <=> UDP-N-acetyl-2-amino-2-deoxy-D-glucuronate + 2 NADH + 2 H+ (R00421, EC 1.1.1.136). Catalysed by UDP-N-acetyl-D-glucosamine dehydrogenase: DJ92_2327.
* UDP-N-acetyl-alpha-D-glucosamine <=> UDP-N-acetyl-D-mannosamine (R00420, EC 5.1.3.14). Catalysed by UDP-N-acetylglucosamine 2-epimerase (non-hydrolysing): DJ92_2252.
* D-Mannose 1-phosphate <=> GDP-mannose. GTP + D-Mannose 1-phosphate <=> Diphosphate + GDP-mannose (R00885, EC 2.7.7.13). Catalysed by mannose-1-phosphate guanylyltransferase / phosphomannomutase: DJ92_1371.
* D-Glucose 1-phosphate <=> UDP-glucose. UTP + D-Glucose 1-phosphate <=> Diphosphate + UDP-glucose (R00289, EC 2.7.7.9). Catalysed by UTP--glucose-1-phosphate uridylyltransferase: galU (DJ92_2006), DJ92_2331, galU (DJ92_2367).
* N-Acetyl-alpha-D-glucosamine 1-phosphate => UDP-N-acetyl-alpha-D-glucosamine. UTP + N-Acetyl-alpha-D-glucosamine 1-phosphate <=> Diphosphate + UDP-N-acetyl-alpha-D-glucosamine (R00416, EC 2.7.7.23). Catalysed by bifunctional UDP-N-acetylglucosamine pyrophosphorylase / glucosamine-1-phosphate N-acetyltransferase: glmU (DJ92_2640).

Modules complete in this genome
* dTDP-L-Rha biosynthesis, Glc-1P => dTDP-L-Rha (M00793)
